L-lysine biosynthesis via DAP pathway in Fischerella major NIES-592

Class: Amino-acid biosynthesis. Proteins placed by automatic annotation (unreviewed entries).

Sub-pathway: (S)-tetrahydrodipicolinate from L-aspartate
Step 1 of 4: aspartate kinase (EC 2.7.2.4). Genes: NIES592_15845 (A0A1U7GXP0)
  L-aspartate + ATP = 4-phospho-L-aspartate + ADP [RHEA:23776]
Step 2 of 4: aspartate-semialdehyde dehydrogenase (EC 1.2.1.11). Genes: asd (NIES592_17490, A0A1U7GWL5)
  L-aspartate 4-semialdehyde + phosphate + NADP(+) = 4-phospho-L-aspartate + NADPH + H(+) [RHEA:24284]
Step 3 of 4: 4-hydroxy-tetrahydrodipicolinate synthase (EC 4.3.3.7). Genes: dapA (NIES592_17485, A0A1U7GWK0)
  L-aspartate 4-semialdehyde + pyruvate = (2S,4S)-4-hydroxy-2,3,4,5-tetrahydrodipicolinate + H2O + H(+) [RHEA:34171]
Step 4 of 4: 4-hydroxy-tetrahydrodipicolinate reductase (EC 1.17.1.8). Genes: dapB (NIES592_05315, A0A1U7H310)
  (S)-2,3,4,5-tetrahydrodipicolinate + NAD(+) + H2O = (2S,4S)-4-hydroxy-2,3,4,5-tetrahydrodipicolinate + NADH + H(+) [RHEA:35323]
  (S)-2,3,4,5-tetrahydrodipicolinate + NADP(+) + H2O = (2S,4S)-4-hydroxy-2,3,4,5-tetrahydrodipicolinate + NADPH + H(+) [RHEA:35331]

Sub-pathway: LL-2,6-diaminopimelate from (S)-tetrahydrodipicolinate (aminotransferase route)
Step 1 of 1: LL-diaminopimelate aminotransferase (EC 2.6.1.83). Genes: dapL (NIES592_16320, A0A1U7GWY1)
  (2S,6S)-2,6-diaminopimelate + 2-oxoglutarate = (S)-2,3,4,5-tetrahydrodipicolinate + L-glutamate + H2O + H(+) [RHEA:23988]

Sub-pathway: DL-2,6-diaminopimelate from LL-2,6-diaminopimelate
Step 1 of 1: diaminopimelate epimerase (EC 5.1.1.7). Genes: dapF (NIES592_22865, A0A1U7GTD8)
  (2S,6S)-2,6-diaminopimelate = meso-2,6-diaminopimelate [RHEA:15393]

Sub-pathway: L-lysine from DL-2,6-diaminopimelate
Step 1 of 1: diaminopimelate decarboxylase (EC 4.1.1.20). Genes: lysA (NIES592_06580, A0A1U7H3P3)
  meso-2,6-diaminopimelate + H(+) = L-lysine + CO2 [RHEA:15101]
